Pathway: Chloroalkane and chloroalkene degradation - Paraburkholderia caribensis
KEGG pathway bcai00625
Organism: Paraburkholderia caribensis (Prokaryotes > Bacteria > Betaproteobacteria > Paraburkholderia)
Projected from a reference pathway through KEGG orthologs, so not all of it need apply to this organism.
Class: Metabolism > Xenobiotics biodegradation and metabolism

Reactions:
* Formaldehyde => Formate. Formaldehyde + NAD+ + H2O <=> Formate + NADH + H+ (R00604, EC 1.2.1.46). Catalysed by glutathione-independent formaldehyde dehydrogenase: K788_0003123, K788_0007035.
* 1,2-Dichloroethane => 2-Chloroethanol. 1,2-Dichloroethane + H2O <=> 2-Chloroethanol + Hydrochloric acid (R05284, EC 3.8.1.5). Catalysed by haloalkane dehalogenase: K788_0000516.
* 2-Chloroethanol => Chloroacetaldehyde. 2-Chloroethanol + 2 Ferricytochrome c <=> Chloroacetaldehyde + 2 Ferrocytochrome c + 2 H+ (R05285, EC 1.1.2.8). Catalysed by alcohol dehydrogenase (cytochrome c): K788_0006125.
* Chloroacetaldehyde => Chloroacetic acid. Chloroacetaldehyde + NAD+ + H2O <=> Chloroacetic acid + NADH + H+ (R05286, EC 1.2.1.3). Catalysed by aldehyde dehydrogenase (NAD+): K788_0002284, K788_0007870, K788_0006283, K788_0004674, K788_0001687, K788_0005153, K788_0001146, K788_0001842, K788_0005927, K788_0006540, K788_0008258, K788_0005291, K788_0005310, K788_0003847.
* Chloroacetic acid => Glycolate. Chloroacetic acid + H2O <=> Glycolate + Hydrochloric acid (R05287, EC 3.8.1.2, 3.8.1.3). Catalysed by 2-haloacid dehalogenase: K788_0003741, K788_0007869, K788_0001267, K788_00003390, K788_0000560, K788_0002651, K788_0002090; haloacetate dehalogenase: K788_0008295, K788_0004166, K788_0006206.
* trans-1,3-Dichloropropene => trans-3-Chloro-2-propene-1-ol. trans-1,3-Dichloropropene + H2O <=> trans-3-Chloro-2-propene-1-ol + Hydrochloric acid (R05367, EC 3.8.1.5). Catalysed by haloalkane dehalogenase: K788_0000516.
* trans-3-Chloro-2-propene-1-ol => trans-3-Chloroallyl aldehyde. trans-3-Chloro-2-propene-1-ol + NAD+ <=> trans-3-Chloroallyl aldehyde + NADH + H+ (R05233, EC 1.1.1.1). Catalysed by S-(hydroxymethyl)glutathione dehydrogenase / alcohol dehydrogenase: K788_0006704; alcohol dehydrogenase, propanol-preferring: K788_0004526, K788_0001120.
* trans-3-Chloroallyl aldehyde => trans-3-Chloroacrylic acid. trans-3-Chloroallyl aldehyde + H2O <=> trans-3-Chloroacrylic acid + 2 H+ (R05237, EC 1.2.1.3). Catalysed by aldehyde dehydrogenase (NAD+): K788_0002284, K788_0007870, K788_0006283, K788_0004674, K788_0001687, K788_0005153, K788_0001146, K788_0001842, K788_0005927, K788_0006540, K788_0008258, K788_0005291, K788_0005310, K788_0003847.
* cis-1,3-Dichloropropene => cis-3-Chloro-2-propene-1-ol. cis-1,3-Dichloropropene + H2O <=> cis-3-Chloro-2-propene-1-ol + Hydrochloric acid (R05368, EC 3.8.1.5). Catalysed by haloalkane dehalogenase: K788_0000516.
* cis-3-Chloro-2-propene-1-ol => cis-3-Chloroallyl aldehyde. cis-3-Chloro-2-propene-1-ol + NAD+ <=> cis-3-Chloroallyl aldehyde + NADH + H+ (R05234, EC 1.1.1.1). Catalysed by S-(hydroxymethyl)glutathione dehydrogenase / alcohol dehydrogenase: K788_0006704; alcohol dehydrogenase, propanol-preferring: K788_0004526, K788_0001120.
* cis-3-Chloroallyl aldehyde => cis-3-Chloroacrylic acid. cis-3-Chloroallyl aldehyde + H2O <=> cis-3-Chloroacrylic acid + 2 H+ (R05238, EC 1.2.1.3). Catalysed by aldehyde dehydrogenase (NAD+): K788_0002284, K788_0007870, K788_0006283, K788_0004674, K788_0001687, K788_0005153, K788_0001146, K788_0001842, K788_0005927, K788_0006540, K788_0008258, K788_0005291, K788_0005310, K788_0003847.
